Organism: Lotus japonicus
Source: MapMan bin assignment (MapMan store resource 543)

Genes assigned to this bin (2):
- lotjagi4g1v0263300_lc
- lotjagi4g1v0263600

MapMan bin: RNA biosynthesis > RNA polymerase II-dependent transcription > transcription co-activation > TFIId complex > component TAF2
Identifier: 15.3.4.2.3
Parent bin: RNA biosynthesis > RNA polymerase II-dependent transcription > transcription co-activation > TFIId complex
